One subsystem of EMBL GEMs Nitrosomonas europaea ATCC 19718, a genome-scale metabolic model of Nitrosomonas europaea ATCC 19718: 3 reactions and 3 genes.
The model file names no subsystems; reactions are grouped by the subsystem or pathway that their identifiers have in BiGG, VMH, KEGG or MetaCyc, so a group may be only a fragment of its pathway.

1. Acyl-CoA dehydrogenase (butanoyl-CoA), EC 1.3.99.2
   Crotonoyl-CoA + H+ + NADH => Butanoyl-CoA + NAD+  (cytosol)
   Genes: ACW2AQ_RS12100 [WP_011112828_1]

2. Acyl-CoA dehydrogenase (hexanoyl-CoA), EC 1.3.1.44
   H+ + Trans-Hex-2-enoyl-CoA + NADH => Hexanoyl-CoA (n-C6:0CoA) + NAD+  (cytosol)
   Genes: ACW2AQ_RS07935 [WP_011112114_1]

3. Fatty acid  CoA ligase  tetradecanoate
   ATP + CoA + Tetradecanoate (n-C14:0) => AMP + Diphosphate + Tetradecanoyl-CoA (n-C14:0CoA)  (cytosol)
   Genes: ACW2AQ_RS08515 [WP_011112215_1]

Genes: ACW2AQ_RS12100, ACW2AQ_RS07935, ACW2AQ_RS08515

Subsystem: Fatty Acid Degradation